UDP-alpha-D-glucuronate biosynthesis in Cochlearius cochlearius

Class: Nucleotide-sugar biosynthesis. Proteins placed by automatic annotation (unreviewed entries).

Sub-pathway: UDP-alpha-D-glucuronate from UDP-alpha-D-glucose
Step 1 of 1: UDP-glucose 6-dehydrogenase (EC 1.1.1.22). Genes: Ugdh (COCCOC_R08106, A0A7K8NZV7)
  UDP-alpha-D-glucose + 2 NAD(+) + H2O = UDP-alpha-D-glucuronate + 2 NADH + 3 H(+) [RHEA:23596]
